One subsystem of 138300.6 (emmamglass/ProbioticsAndWomensHealth), a genome-scale metabolic model of Kytococcus schroeteri: 16 reactions and 9 genes.
The model file names no subsystems; reactions are grouped by the subsystem or pathway that their identifiers have in BiGG, VMH, KEGG or MetaCyc, so a group may be only a fragment of its pathway.
Identifiers like kse:Ksed_06130 are KEGG genes, often of other species, which seem to stand in for this genome's matching genes.

1. (S)-2-acetolactate pyruvate-lyase (carboxylating), EC 2.2.1.6, 4.1.3.18
   2 Pyruvate + H+ -> CO2 + (2S)-2-hydroxy-2-methyl-3-oxobutanoate  (cytosol)
   Genes: kse:Ksed_06130 or orz:FNH13_03590

2. (R)-2,3-Dihydroxy-3-methylbutanoate:NADP+ oxidoreductase (isomerizing), EC 1.1.1.86
   NADPH + H+ + (2S)-2-hydroxy-2-methyl-3-oxobutanoate <-> (2R)-2,3-dihydroxy-3-methylbutanoate + NADP  (cytosol)
   Genes: kse:Ksed_09880

3. (S)-2-Acetolactate methylmutase, EC 1.1.1.86, 5.4.99.3
   (2S)-2-hydroxy-2-methyl-3-oxobutanoate <-> 2-Oxo-3-hydroxyisovalerate  (cytosol)
   Genes: kse:Ksed_09880

4. (R)-2,3-Dihydroxy-3-methylbutanoate:NADP+ oxidoreductase, EC 1.1.1.86
   NADP + 2,3-Dihydroxy-isovalerate <-> NADPH + H+ + 2-Oxo-3-hydroxyisovalerate  (cytosol)
   Genes: kse:Ksed_09880

5. L-Isoleucine:NAD+ oxidoreductase(deaminating), EC 1.4.1.9
   L-Isoleucine + H2O + NAD <-> 3MOP + NADH + NH3 + H+  (cytosol)
   Genes: kse:Ksed_04400 or ase:ACPL_4325

6. Valine--Pyruvate Aminotransferase, EC 2.6.1.66
   Pyruvate + L-Valine <-> L-Alanine + 3-Methyl-2-oxobutanoate  (cytosol)
   Genes: kse:Ksed_05990

7. 2-Isopropylmalate Synthase, EC 2.3.3.13, 4.1.3.12
   H2O + Acetyl-CoA + 3-Methyl-2-oxobutanoate -> 2-Isopropylmalate + CoA + H+  (cytosol)
   Genes: orn:DV701_15575

8. Isopropylmalate Isomerase, EC 4.2.1.33
   2-Isopropylmalate <-> 2-Isopropylmaleate + H2O  (cytosol)
   Genes: serw:FY030_02825

9. Isopropylmalate Isomerase, EC 4.2.1.33
   3-Isopropylmalate <-> H2O + 2-Isopropylmaleate  (cytosol)
   Genes: serw:FY030_02825

10. (2R,3S)-3-isopropylmalate:NAD+ oxidoreductase, EC 1.1.1.85
   3-Isopropylmalate + NAD <-> 2-isopropyl-3-oxosuccinate + NADH + H+  (cytosol)
   Genes: serj:SGUI_1283

11. (R)-2-Methylmalate Hydro-Lyase, EC 4.2.1.35
   D-Citramalate <-> H2O + Citraconate  (cytosol)
   Genes: serw:FY030_02825

12. 2-methylmaleate hydratase
   Citraconate + H2O <-> D-erythro-3-Methylmalate  (cytosol)
   Genes: serw:FY030_02825

13. (2R,3S)-3-methylmalate:NAD+ oxidoreductase, EC 1.1.1.85
   D-erythro-3-Methylmalate + NAD -> NADH + CO2 + 2-Oxobutyrate  (cytosol)
   Genes: serj:SGUI_1283

14. Acetolactate Synthase, EC 2.2.1.6
   Pyruvate + H+ + 2-Oxobutyrate <-> CO2 + 2-Aceto-2-hydroxybutanoate  (cytosol)
   Genes: kse:Ksed_06130 or orz:FNH13_03590

15. (S)-2-Aceto-2-hydroxybutanoate:NADP+ oxidoreductase (isomerizing), EC 1.1.1.86, 5.4.99.3
   2-Aceto-2-hydroxybutanoate <-> (R)-3-Hydroxy-3-methyl-2-oxopentanoate  (cytosol)
   Genes: kse:Ksed_09880

16. (R)-2,3-Dihydroxy-3-methylpentanoate:NADP+ oxidoreductase, EC 1.1.1.86
   2,3-Dihydroxy-3-methylvalerate + NADP <-> NADPH + H+ + (R)-3-Hydroxy-3-methyl-2-oxopentanoate  (cytosol)
   Genes: kse:Ksed_09880

Subsystem: Valine, leucine and isoleucine biosynthesis